Organism: Streptomyces glaucescens. Proteins placed by automatic annotation (unreviewed entries).

Sub-pathway: L-valine from pyruvate
Step 1 of 4: acetolactate synthase (EC 2.2.1.6). Genes: ilvB (SGLAU_23675, A0A089XBP9), ilvH (SGLAU_23680, A0A089XHK7)
  2 pyruvate + H(+) = (2S)-2-acetolactate + CO2 [RHEA:25249]
Step 2 of 4: ketol-acid reductoisomerase (NADP(+)) (EC 1.1.1.86); ketol-acid reductoisomerase [NAD(P)(+)] (EC 1.1.1.383). Genes: ilvC (SGLAU_23685, A0A089Z4G4)
  (2R)-2,3-dihydroxy-3-methylbutanoate + NADP(+) = (2S)-2-acetolactate + NADPH + H(+) [RHEA:22068]
  (2R,3R)-2,3-dihydroxy-3-methylpentanoate + NADP(+) = (S)-2-ethyl-2-hydroxy-3-oxobutanoate + NADPH + H(+) [RHEA:13493]
Step 3 of 4: dihydroxy-acid dehydratase (EC 4.2.1.9). Genes: ilvD (SGLAU_19035, A0A089X771)
  (2R)-2,3-dihydroxy-3-methylbutanoate = 3-methyl-2-oxobutanoate + H2O [RHEA:24809]
  (2R,3R)-2,3-dihydroxy-3-methylpentanoate = (S)-3-methyl-2-oxopentanoate + H2O [RHEA:27694]
Step 4 of 4: branched-chain-amino-acid transaminase (EC 2.6.1.42). Genes: ilvE (SGLAU_23730, A0A089XHM0)
  L-leucine + 2-oxoglutarate = 4-methyl-2-oxopentanoate + L-glutamate [RHEA:18321]
  L-isoleucine + 2-oxoglutarate = (S)-3-methyl-2-oxopentanoate + L-glutamate [RHEA:24801]
  L-valine + 2-oxoglutarate = 3-methyl-2-oxobutanoate + L-glutamate [RHEA:24813]

Pathway: L-valine biosynthesis (amino-acid biosynthesis) in Streptomyces glaucescens.
